5-phospho-alpha-D-ribose 1-diphosphate biosynthesis in Capillibacterium thermochitinicola

Class: Metabolic intermediate biosynthesis. Proteins placed by automatic annotation (unreviewed entries).

Sub-pathway: 5-phospho-alpha-D-ribose 1-diphosphate from D-ribose 5-phosphate (route I)
Step 1 of 1: ribose-phosphate diphosphokinase (EC 2.7.6.1). Genes: prs (G5B42_08110, A0A8J6LSU8)
  D-ribose 5-phosphate + ATP = 5-phospho-alpha-D-ribose 1-diphosphate + AMP + H(+) [RHEA:15609]

Not placed at a step:
Member: phosphopentomutase (EC 5.4.2.7). Genes: deoB (G5B42_08010, A0A8J6I1D5)
  2-deoxy-alpha-D-ribose 1-phosphate = 2-deoxy-D-ribose 5-phosphate [RHEA:27658]
  alpha-D-ribose 1-phosphate = D-ribose 5-phosphate [RHEA:18793]
